Organism: Marinobacter manganoxydans MnI7-9. Proteins placed by automatic annotation (unreviewed entries).

Sub-pathway: CDP-diacylglycerol from sn-glycerol 3-phosphate
Step 1 of 3: glycerol-3-phosphate 1-O-acyltransferase (EC 2.3.1.15). Genes: plsB (KYE_18153, G6YXG0)
  sn-glycerol 3-phosphate + an acyl-CoA = a 1-acyl-sn-glycero-3-phosphate + CoA [RHEA:15325]
Step 2 of 3: 1-acylglycerol-3-phosphate O-acyltransferase (EC 2.3.1.51). Genes: KYE_10379 (G6YT84), KYE_17303 (G6YX47)
  a 1-acyl-sn-glycero-3-phosphate + an acyl-CoA = a 1,2-diacyl-sn-glycero-3-phosphate + CoA [RHEA:19709]
Step 3 of 3: phosphatidate cytidylyltransferase (EC 2.7.7.41). Genes: KYE_03390 (G6YPK9)
  a 1,2-diacyl-sn-glycero-3-phosphate + CTP + H(+) = a CDP-1,2-diacyl-sn-glycerol + diphosphate [RHEA:16229]

Pathway: CDP-diacylglycerol biosynthesis (phospholipid metabolism) in Marinobacter manganoxydans MnI7-9.
